Organism: Rheinheimera tangshanensis. Proteins placed by automatic annotation (unreviewed entries).

Sub-pathway: phosphatidylethanolamine from CDP-diacylglycerol
Step 2 of 2: phosphatidylserine decarboxylase (EC 4.1.1.65). Genes: psd (FU839_02225, A0A5C8M5U3)
  a 1,2-diacyl-sn-glycero-3-phospho-L-serine + H(+) = a 1,2-diacyl-sn-glycero-3-phosphoethanolamine + CO2 [RHEA:20828]

Pathway: phosphatidylethanolamine biosynthesis (phospholipid metabolism) in Rheinheimera tangshanensis.
